Enzyme classification > EC_5 isomerases
Trochodendron aralioides, MapMan bin assignment (PLAZA 5.0)

Identifier: 50.5
Parent bin: Enzyme classification
Child terms with annotated genes: Enzyme classification > EC_5 isomerases > EC_5.2 cis-trans-isomerase (6); Enzyme classification > EC_5 isomerases > EC_5.3 intramolecular oxidoreductase (3); Enzyme classification > EC_5 isomerases > EC_5.4 intramolecular transferase (6)

Enzyme classification > EC_5 isomerases > EC_5.2 cis-trans-isomerase (6):
- TAR381G1456
- TAR365G0306
- TAR626G0088
- TAR625G0755
- TAR374G0832
- TAR636G0526

Enzyme classification > EC_5 isomerases > EC_5.3 intramolecular oxidoreductase (3):
- TAR625G0733
- TAR633G0026
- TAR636G1430

Enzyme classification > EC_5 isomerases > EC_5.4 intramolecular transferase (6):
- TAR369G0645
- TAR623G0944
- TAR633G1746
- TAR626G0109
- TAR633G1340
- TAR381G0715
